Organism: Actinidia chinensis
Source: PlantRegMap
Method: promoter scan with the factor's binding motif, no further support

Genes with the motif in their promoter (606):
Achn238221, Achn279211, Achn188041, Achn368191, Achn251771, Achn336381, Achn156351, Achn288531, Achn076461, Achn299431, Achn317061, Achn219201, Achn195261, Achn170991, Achn062951, Achn134081, Achn152181, Achn199851, Achn368501, Achn239371, Achn362161, Achn387311, Achn003691, Achn245191, Achn045011,
Achn239721, Achn134041, Achn099271, Achn122141, Achn160751, Achn006471, Achn262441, Achn113721, Achn322401, Achn227271, Achn181381, Achn171021, Achn255471, Achn380761, Achn289861, Achn125181, Achn072441, Achn112931, Achn086981, Achn217601, Achn273851, Achn204111, Achn083921, Achn019051, Achn229001,
Achn157421, Achn232941, Achn376461, Achn315871, Achn059421, Achn121021, Achn162321, Achn246131, Achn085511, Achn010351, Achn382541, Achn168471, Achn229481, Achn111141, Achn214891, Achn170471, Achn000091, Achn353901, Achn161081, Achn230721, Achn067891, Achn310681, Achn043981, Achn342831, Achn136761,
Achn276001, Achn291051, Achn102951, Achn040691, Achn234781, Achn082951, Achn247001, Achn318841, Achn166561, Achn005711, Achn147851, Achn267581, Achn016841, Achn289731, Achn059401, Achn042221, Achn085171, Achn219071, Achn175761, Achn177791, Achn387301, Achn296771, Achn079361, Achn223491, Achn016701,
Achn148281, Achn012681, Achn144791, Achn012571, Achn202481, Achn100111, Achn173711, Achn075381, Achn013011, Achn125611, Achn389531, Achn359751, Achn118941, Achn230571, Achn246781, Achn368181, Achn346231, Achn238661, Achn093801, Achn103441, Achn223211, Achn016741, Achn023071, Achn182281, Achn142041,
Achn297511, Achn082981, Achn385691, Achn386521, Achn059671, Achn013861, Achn319671, Achn023221, Achn242901, Achn054061, Achn160101, Achn067721, Achn320601, Achn246451, Achn274921, Achn003271, Achn223931, Achn056061, Achn219631, Achn336631, Achn255191, Achn092821, Achn182741, Achn077151, Achn380631,
Achn286221, Achn214741, Achn328091, Achn148151, Achn234721, Achn068821, Achn334211, Achn197081, Achn177651, Achn063171, Achn077811, Achn387501, Achn172731, Achn356251, Achn320151, Achn294541, Achn285521, Achn057951, Achn127881, Achn066941, Achn142381, Achn105331, Achn068471, Achn133461, Achn166891,
Achn060641, Achn223611, Achn381161, Achn226031, Achn055701, Achn043831, Achn119401, Achn078391, Achn174121, Achn034411, Achn147831, Achn074931, Achn110191, Achn122871, Achn100741, Achn332111, Achn308661, Achn051771, Achn206041, Achn171421, Achn375741, Achn069901, Achn206861, Achn031941, Achn027401,
Achn370471, Achn015121, Achn278521, Achn273341, Achn171111, Achn267801, Achn306641, Achn135351, Achn224781, Achn043481, Achn271581, Achn258271, Achn054961, Achn310901, Achn295181, Achn386861, Achn213341, Achn181391, Achn059231, Achn323931, Achn272101, Achn327281, Achn276551, Achn277431, Achn366411,
Achn236111, Achn118001, Achn287591, Achn369161, Achn057361, Achn241411, Achn314231, Achn347611, Achn099991, Achn161861, Achn217631, Achn349331, Achn214001, Achn379081, Achn013871, Achn137661, Achn276291, Achn125891, Achn278751, Achn231821, Achn228431, Achn310461, Achn069631, Achn198081, Achn047061,
Achn014151, Achn383061, Achn379851, Achn220211, Achn077141, Achn325921, Achn182181, Achn345361, Achn099361, Achn268951, Achn378571, Achn199921, Achn205021, Achn104691, Achn134581, Achn371161, Achn295001, Achn275271, Achn354271, Achn333941, Achn197011, Achn281501, Achn063071, Achn277401, Achn233931,
Achn231901, Achn172521, Achn371241, Achn010821, Achn130061, Achn167571, Achn004311, Achn387341, Achn370951, Achn290371, Achn038201, Achn233431, Achn124851, Achn275381, Achn285581, Achn118031, Achn024881, Achn368941, Achn329711, Achn331921, Achn203771, Achn390801, Achn233051, Achn339771, Achn279831,
Achn037011, Achn275811, Achn005911, Achn342231, Achn234131, Achn193711, Achn087071, Achn138741, Achn327381, Achn193731, Achn198061, Achn268051, Achn060511, Achn115641, Achn236791, Achn091881, Achn151321, Achn313581, Achn259431, Achn137751, Achn370741, Achn145851, Achn317631, Achn024721, Achn384021,
Achn009131, Achn304541, Achn031181, Achn373161, Achn370971, Achn153591, Achn192641, Achn080731, Achn205811, Achn213851, Achn318581, Achn274421, Achn104661, Achn297251, Achn338301, Achn376831, Achn253241, Achn008681, Achn151771, Achn080341, Achn205941, Achn280501, Achn285681, Achn328161, Achn180081,
Achn080691, Achn036011, Achn345921, Achn366001, Achn251551, Achn353981, Achn250781, Achn307641, Achn082851, Achn273231, Achn305441, Achn314611, Achn310961, Achn214921, Achn158441, Achn234631, Achn143161, Achn385341, Achn280211, Achn342881, Achn359891, Achn050261, Achn137191, Achn070021, Achn291681,
Achn108121, Achn114681, Achn353231, Achn038501, Achn028651, Achn175561, Achn328031, Achn085331, Achn226821, Achn184151, Achn207821, Achn038741, Achn243111, Achn093451, Achn068931, Achn108251, Achn284391, Achn269871, Achn025921, Achn269241, Achn162491, Achn143601, Achn030821, Achn265381, Achn135111,
Achn178891, Achn272411, Achn026291, Achn117741, Achn054171, Achn365291, Achn211391, Achn221331, Achn333931, Achn297061, Achn387331, Achn210411, Achn231221, Achn357011, Achn071851, Achn098531, Achn332361, Achn002251, Achn254381, Achn275201, Achn231741, Achn367421, Achn116971, Achn100711, Achn106131,
Achn267421, Achn086471, Achn390641, Achn082081, Achn095361, Achn031641, Achn132831, Achn241601, Achn075291, Achn034011, Achn207711, Achn194431, Achn118211, Achn025971, Achn191941, Achn388281, Achn198961, Achn376541, Achn007401, Achn378091, Achn385721, Achn276011, Achn163721, Achn257261, Achn360411,
Achn030611, Achn300761, Achn106441, Achn041191, Achn231471, Achn004811, Achn133491, Achn210451, Achn030241, Achn328821, Achn277421, Achn092931, Achn207641, Achn086221, Achn327151, Achn205151, Achn061361, Achn281071, Achn137201, Achn389091, Achn345601, Achn070461, Achn116701, Achn157981, Achn089661,
Achn389681, Achn126991, Achn010081, Achn143521, Achn179631, Achn304111, Achn264361, Achn119271, Achn081611, Achn057871, Achn353261, Achn063621, Achn101111, Achn236291, Achn070781, Achn286191, Achn111701, Achn316761, Achn319851, Achn282141, Achn070221, Achn373231, Achn265731, Achn307751, Achn118221,
Achn001131, Achn058341, Achn040611, Achn202571, Achn083701, Achn185181, Achn294351, Achn048521, Achn183791, Achn387271, Achn003091, Achn029701, Achn307531, Achn277071, Achn253941, Achn251441, Achn297211, Achn107881, Achn340051, Achn336511, Achn195021, Achn175581, Achn387571, Achn294401, Achn338221,
Achn312121, Achn083771, Achn064981, Achn225051, Achn066681, Achn043821, Achn148831, Achn250661, Achn103861, Achn020681, Achn116251, Achn021031, Achn191061, Achn298321, Achn240231, Achn214431, Achn048821, Achn113531, Achn010971, Achn119071, Achn236801, Achn383311, Achn219671, Achn371221, Achn090601,
Achn208231, Achn133391, Achn131261, Achn283361, Achn131231, Achn065191, Achn003761, Achn074901, Achn126671, Achn319901, Achn040431, Achn241381, Achn139971, Achn127421, Achn190861, Achn185591, Achn019031, Achn016751, Achn074711, Achn234981, Achn119481, Achn114501, Achn177511, Achn204171, Achn217401,
Achn013761, Achn034291, Achn375331, Achn349211, Achn301601, Achn080801, Achn118361, Achn211951, Achn128981, Achn055911, Achn071861, Achn277041, Achn049501, Achn202911, Achn309301, Achn367961, Achn057881, Achn118681, Achn176211, Achn020061, Achn293551, Achn290241, Achn338361, Achn293091, Achn042121,
Achn090081, Achn134771, Achn289501, Achn187171, Achn137831, Achn061221

Regulon: Achn289301 targets
